3-deoxy-D-manno-octulosonate biosynthesis in Nitrospirillum viridazoti CBAmc

Class: Carbohydrate biosynthesis. Proteins placed by automatic annotation (unreviewed entries).

Sub-pathway: 3-deoxy-D-manno-octulosonate from D-ribulose 5-phosphate
Step 2 of 3: 3-deoxy-8-phosphooctulonate synthase (EC 2.5.1.55). Genes: kdsA (Y958_07935, A0A248JRA5)
  D-arabinose 5-phosphate + phosphoenolpyruvate + H2O = 3-deoxy-alpha-D-manno-2-octulosonate-8-phosphate + phosphate [RHEA:14053]
